Organism: Methanobrevibacter ruminantium M1, genome GCF_000024185.1 (Euryarchaeota); 15 of 21 orthologous groups of one pathway present.

- RpsB, Ribosomal protein S2 (COG0052): MRU_RS04620 (WP_012955718.1, 198 aa)
- RpsC, Ribosomal protein S3 (COG0092): MRU_RS04325 (WP_012955659.1, 251 aa)
- RpsD, Ribosomal protein S4 or related protein (COG0522): MRU_RS04570 (WP_012955708.1, 178 aa)
- RpsE, Ribosomal protein S5 (COG0098): MRU_RS04400 (WP_012955674.1, 213 aa)
- RpsG, Ribosomal protein S7 (COG0049): MRU_RS09025 (WP_012956605.1, 186 aa)
- RpsH, Ribosomal protein S8 (COG0096): MRU_RS04375 (WP_012955669.1, 130 aa)
- RpsI, Ribosomal protein S9 (COG0103): MRU_RS04595 (WP_012955713.1, 132 aa)
- RpsJ, Ribosomal protein S10 (COG0051): MRU_RS09010 (WP_012956602.1, 102 aa)
- RpsK, Ribosomal protein S11 (COG0100): MRU_RS04575 (WP_012955709.1, 130 aa)
- RpsL, Ribosomal protein S12 (COG0048): MRU_RS09030 (WP_012956606.1, 141 aa)
- RpsM, Ribosomal protein S13 (COG0099): MRU_RS04565 (WP_012955707.1, 149 aa)
- RpsN, Ribosomal protein S14 (COG0199): MRU_RS04370 (WP_012955668.1, 50 aa)
- RpsO, Ribosomal protein S15P/S13E (COG0184): MRU_RS10545 (WP_012956896.1, 132 aa)
- RpsQ, Ribosomal protein S17 (COG0186): MRU_RS04345 (WP_012955663.1, 106 aa)
- RpsS, Ribosomal protein S19 (COG0185): MRU_RS04315 (WP_012955657.1, 136 aa)
Not found in this genome: RpsA (COG0539), RpsF (COG0360), RpsP (COG0228), RpsR (COG0238), RpsT (COG0268), RpsU (COG0828)

Pathway or system: Ribosome 30S subunit.
